# Pyrimidine metabolism - Papilio xuthus (Asian swallowtail)
KEGG pathway pxu00240
Organism: Papilio xuthus (Asian swallowtail) (Eukaryotes > Animals > Insects > Lepidoptera)
Derived from the reference map by orthology, which does not show that the pathway is active here.
Class: Metabolism > Nucleotide metabolism

## Pyrimidine degradation, uracil => beta-alanine, thymine => 3-aminoisobutanoate (module M00046, complete in this genome)
1) Uracil <=> 5,6-Dihydrouracil. 5,6-Dihydrouracil + NADP+ <=> Uracil + NADPH + H+ (R00978, EC 1.3.1.2). Catalysed by dihydropyrimidine dehydrogenase (NADP+): su(r) (106119011).
2) 5,6-Dihydrouracil <=> 3-Ureidopropionate. 5,6-Dihydrouracil + H2O <=> 3-Ureidopropionate (R02269, EC 3.5.2.2). Catalysed by dihydropyrimidinase: CRMP (106123171).
3) 3-Ureidopropionate => beta-Alanine. 3-Ureidopropionate + H2O <=> beta-Alanine + CO2 + Ammonia (R00905, EC 3.5.1.6). Catalysed by beta-ureidopropionase: 106119411.
4) New starting compound: Thymine <=> (R)-5,6-Dihydrothymine. (R)-5,6-Dihydrothymine + NADP+ <=> Thymine + NADPH + H+ (R01415, EC 1.3.1.2). Catalysed by dihydropyrimidine dehydrogenase (NADP+): su(r).
5) (R)-5,6-Dihydrothymine <=> (R)-3-Ureidoisobutyrate. (R)-5,6-Dihydrothymine + H2O <=> (R)-3-Ureidoisobutyrate (R03055, EC 3.5.2.2). Catalysed by dihydropyrimidinase: CRMP.
6) (R)-3-Ureidoisobutyrate => (R)-3-Amino-2-methylpropanoate. (R)-3-Ureidoisobutyrate + H2O <=> (R)-3-Amino-2-methylpropanoate + CO2 + Ammonia (R04666, EC 3.5.1.6). Catalysed by beta-ureidopropionase: 106119411.

## Pyrimidine deoxyribonucleotide biosynthesis, UDP => dTTP (module M00938, complete in this genome)
1) UDP => dUDP. dUDP + Thioredoxin disulfide + H2O <=> Thioredoxin + UDP (R02018, EC 1.17.4.1). Catalysed by ribonucleoside-diphosphate reductase subunit M1: RnrL (106125382); ribonucleoside-diphosphate reductase subunit M2: RnrS (106124475).
2) dUDP <=> dUTP. ATP + dUDP <=> ADP + dUTP (R02331, EC 2.7.4.6). Catalysed by nucleoside-diphosphate kinase: awd (106117154), nmdyn-D7 (106124063), 106124685, 106125622; adenylate/nucleoside-diphosphate kinase: 106128335.
3) dUTP => dUMP. dUTP + H2O <=> dUMP + Diphosphate (R02100, EC 3.6.1.23). Catalysed by dUTP diphosphatase: dUTPase (106116863).
4) dUMP => dTMP. dUMP + 5,10-Methylenetetrahydrofolate <=> Dihydrofolate + dTMP (R02101, EC 2.1.1.45). Catalysed by thymidylate synthase: Tyms (106123309).
5) dTMP => dTDP. ATP + dTMP <=> ADP + dTDP (R02094, EC 2.7.4.9). Catalysed by dTMP kinase: 106119031.
6) dTDP <=> dTTP. ATP + dTDP <=> ADP + dTTP (R02093, EC 2.7.4.6). Catalysed by nucleoside-diphosphate kinase: awd, nmdyn-D7, 106124685, 106125622; adenylate/nucleoside-diphosphate kinase: 106128335.

## Pyrimidine ribonucleotide biosynthesis, UMP => UDP/UTP,CDP/CTP (module M00052, complete in this genome)
1) UMP <=> UDP. ATP + UMP <=> ADP + UDP (R00158, EC 2.7.4.14). Catalysed by UMP-CMP kinase: Dak1 (106114060).
2) UDP <=> UTP. ATP + UDP <=> ADP + UTP (R00156, EC 2.7.4.6). Catalysed by nucleoside-diphosphate kinase: awd, nmdyn-D7, 106124685, 106125622; adenylate/nucleoside-diphosphate kinase: 106128335.
3) UTP => CTP. ATP + UTP + Ammonia <=> ADP + Orthophosphate + CTP (R00571, EC 6.3.4.2). Catalysed by CTP synthase: Ctps (106121243). Alternatively: ATP + UTP + L-Glutamine + H2O <=> ADP + Orthophosphate + CTP + L-Glutamate (R00573, EC 6.3.4.2). Catalysed by CTP synthase: Ctps.
4) CTP <=> CDP. ATP + CDP <=> ADP + CTP (R00570, EC 2.7.4.6). Catalysed by nucleoside-diphosphate kinase: awd, nmdyn-D7, 106124685, 106125622; adenylate/nucleoside-diphosphate kinase: 106128335.

## Deoxyribonucleotide biosynthesis, ADP/GDP/CDP/UDP => dATP/dGTP/dCTP/dUTP (module M00053, complete in this genome)
1) ADP => dADP. dADP + Thioredoxin disulfide + H2O <=> Thioredoxin + ADP (R02017, EC 1.17.4.1). Catalysed by ribonucleoside-diphosphate reductase subunit M1: RnrL; ribonucleoside-diphosphate reductase subunit M2: RnrS.
2) dADP => dATP. ATP + dADP <=> ADP + dATP (R01137, EC 2.7.4.6). Catalysed by nucleoside-diphosphate kinase: awd, nmdyn-D7, 106124685, 106125622; adenylate/nucleoside-diphosphate kinase: 106128335.
3) New starting compound: GDP => dGDP. dGDP + Thioredoxin disulfide + H2O <=> GDP + Thioredoxin (R02019, EC 1.17.4.1). Catalysed by ribonucleoside-diphosphate reductase subunit M1: RnrL; ribonucleoside-diphosphate reductase subunit M2: RnrS.
4) dGDP => dGTP. ATP + dGDP <=> ADP + dGTP (R01857, EC 2.7.4.6). Catalysed by nucleoside-diphosphate kinase: awd, nmdyn-D7, 106124685, 106125622; adenylate/nucleoside-diphosphate kinase: 106128335.
5) New starting compound: CDP => dCDP. dCDP + Thioredoxin disulfide + H2O <=> Thioredoxin + CDP (R02024, EC 1.17.4.1). Catalysed by ribonucleoside-diphosphate reductase subunit M1: RnrL; ribonucleoside-diphosphate reductase subunit M2: RnrS.
6) dCDP <=> dCTP. ATP + dCDP <=> ADP + dCTP (R02326, EC 2.7.4.6). Catalysed by nucleoside-diphosphate kinase: awd, nmdyn-D7, 106124685, 106125622; adenylate/nucleoside-diphosphate kinase: 106128335.
7) New starting compound: UDP => dUDP. Reaction R02018 (RnrL, RnrS), as in step 1 of module M00938.
8) dUDP <=> dUTP. Reaction R02331 (awd, nmdyn-D7, 106124685, 106125622, 106128335), as in step 2 of module M00938.

## De novo pyrimidine biosynthesis, glutamine (+ PRPP) => UMP (module M00051, partly present)
1) L-Glutamine => Carbamoyl phosphate. 2 ATP + L-Glutamine + HCO3- + H2O <=> 2 ADP + Orthophosphate + L-Glutamate + Carbamoyl phosphate (R00575, EC 6.3.5.5). Catalysed by carbamoyl-phosphate synthase / aspartate carbamoyltransferase / dihydroorotase: rudimentary (106128253).
2) Carbamoyl phosphate => N-Carbamoyl-L-aspartate. Carbamoyl phosphate + L-Aspartate <=> Orthophosphate + N-Carbamoyl-L-aspartate (R01397, EC 2.1.3.2). Catalysed by carbamoyl-phosphate synthase / aspartate carbamoyltransferase / dihydroorotase: rudimentary.
3) N-Carbamoyl-L-aspartate <=> (S)-Dihydroorotate. (S)-Dihydroorotate + H2O <=> N-Carbamoyl-L-aspartate (R01993, EC 3.5.2.3). Catalysed by carbamoyl-phosphate synthase / aspartate carbamoyltransferase / dihydroorotase: rudimentary.
4) (S)-Dihydroorotate <=> Orotate. (S)-Dihydroorotate + Quinone <=> Orotate + Hydroquinone (R01868, EC 1.3.5.2). Catalysed by dihydroorotate dehydrogenase: Dhod (106122222).
5) Orotate + 5-Phospho-alpha-D-ribose 1-diphosphate <=> Orotidine 5'-phosphate. Orotidine 5'-phosphate + Diphosphate <=> Orotate + 5-Phospho-alpha-D-ribose 1-diphosphate (R01870, EC 2.4.2.10). Catalysed by uridine monophosphate synthetase: r-l (106118931).
6) Orotidine 5'-phosphate => UMP. Orotidine 5'-phosphate <=> UMP + CO2 (R00965, EC 4.1.1.23). Catalysed by uridine monophosphate synthetase: r-l.

## Further reactions
UMP => Uridine. UMP + H2O <=> Uridine + Orthophosphate (R00963, EC 3.1.3.5). Catalysed by 5'-nucleotidase: 106116422, Nt5b (106122082).
Uridine => UMP. ATP + Uridine <=> ADP + UMP (R00964, EC 2.7.1.48). Catalysed by uridine kinase: Uck (106117440), l(2)k01209 (106121492).
Uracil <=> Pseudouridine 5'-phosphate. Uracil + D-Ribose 5-phosphate <=> Pseudouridine 5'-phosphate + H2O (R01055, EC 4.2.1.70). Catalysed by pseudouridylate synthase / pseudouridine kinase: 106117204.
Uridine => UMP. UTP + Uridine <=> UDP + UMP (R00967). Catalysed by uridine kinase: Uck, l(2)k01209.
Uridine => UMP. GTP + Uridine <=> GDP + UMP (R00968, EC 2.7.1.48). Catalysed by uridine kinase: Uck, l(2)k01209.
Uridine => UMP. ITP + Uridine <=> IDP + UMP (R00970). Catalysed by uridine kinase: Uck, l(2)k01209.
Uridine <=> Uracil. Uridine + Orthophosphate <=> Uracil + alpha-D-Ribose 1-phosphate (R01876, EC 2.4.2.3). Catalysed by uridine phosphorylase: 106115275, 106127576.
Uridine => UMP. dGTP + Uridine <=> dGDP + UMP (R01880). Catalysed by uridine kinase: Uck, l(2)k01209.
Uridine => UMP. dTTP + Uridine <=> dTDP + UMP (R02097). Catalysed by uridine kinase: Uck, l(2)k01209.
Uridine => UMP. dCTP + Uridine <=> dCDP + UMP (R02327). Catalysed by uridine kinase: Uck, l(2)k01209.
Uridine => UMP. dUTP + Uridine <=> dUDP + UMP (R02332). Catalysed by uridine kinase: Uck, l(2)k01209.
UDP => UMP. UDP + H2O <=> UMP + Orthophosphate (R00155, EC 3.6.1.6). Catalysed by ectonucleoside triphosphate diphosphohydrolase 5/6: NTPase (106117535); soluble calcium-activated nucleotidase 1: 106119034.
dUMP => dUDP. ATP + dUMP <=> ADP + dUDP (R02098, EC 2.7.4.9). Catalysed by dTMP kinase: 106119031.
dUMP => Deoxyuridine. dUMP + H2O <=> Deoxyuridine + Orthophosphate (R02102, EC 3.1.3.5, 3.1.3.89). Catalysed by 5'-nucleotidase: 106116422, Nt5b; 5'-deoxynucleotidase: 106124599.
Deoxyuridine => dUMP. ATP + Deoxyuridine <=> ADP + dUMP (R02099, EC 2.7.1.145). Catalysed by deoxynucleoside kinase: 106121104, 106124000.
Deoxyuridine <=> Uracil. Deoxyuridine + Orthophosphate <=> Uracil + 2-Deoxy-D-ribose 1-phosphate (R02484, EC 2.4.2.3). Catalysed by uridine phosphorylase: 106115275, 106127576.
dTMP => Thymidine. dTMP + H2O <=> Thymidine + Orthophosphate (R01569, EC 3.1.3.5, 3.1.3.89). Catalysed by 5'-nucleotidase: 106116422, Nt5b; 5'-deoxynucleotidase: 106124599.
Thymidine => dTMP. ATP + Thymidine <=> ADP + dTMP (R01567, EC 2.7.1.145). Catalysed by deoxynucleoside kinase: 106121104, 106124000.
Cytidine => CMP. ATP + Cytidine <=> ADP + CMP (R00513, EC 2.7.1.48). Catalysed by uridine kinase: Uck, l(2)k01209.
CMP => Cytidine. CMP + H2O <=> Cytidine + Orthophosphate (R00511, EC 3.1.3.5, 3.1.3.91). Catalysed by 5'-nucleotidase: 106116422, Nt5b; 7-methylguanosine nucleotidase: cN-IIIB (106123293).
Cytidine => CMP. UTP + Cytidine <=> UDP + CMP (R00516). Catalysed by uridine kinase: Uck, l(2)k01209.
CMP <=> CDP. ATP + CMP <=> ADP + CDP (R00512, EC 2.7.4.14). Catalysed by UMP-CMP kinase: Dak1.
dCMP => dUMP. dCMP + H2O <=> dUMP + Ammonia (R01663, EC 3.5.4.12). Catalysed by dCMP deaminase: 106120629.
dCMP => Deoxycytidine. dCMP + H2O <=> Deoxycytidine + Orthophosphate (R01664, EC 3.1.3.5, 3.1.3.89). Catalysed by 5'-nucleotidase: 106116422, Nt5b; 5'-deoxynucleotidase: 106124599.
Deoxycytidine => dCMP. ATP + Deoxycytidine <=> ADP + dCMP (R01666, EC 2.7.1.145). Catalysed by deoxynucleoside kinase: 106121104, 106124000.
dCMP <=> dCDP. ATP + dCMP <=> ADP + dCDP (R01665, EC 2.7.4.14). Catalysed by UMP-CMP kinase: Dak1.
2'-Deoxy-5-hydroxymethylcytidine-5'-diphosphate => 2'-Deoxy-5-hydroxymethylcytidine-5'-triphosphate. 2'-Deoxy-5-hydroxymethylcytidine-5'-diphosphate + ATP <=> 2'-Deoxy-5-hydroxymethylcytidine-5'-triphosphate + ADP (R00139, EC 2.7.4.6). Catalysed by nucleoside-diphosphate kinase: awd, nmdyn-D7, 106124685, 106125622.
Deoxycytidine => Deoxyuridine. Deoxycytidine + H2O <=> Deoxyuridine + Ammonia (R02485, EC 3.5.4.5). Catalysed by cytidine deaminase: 106126683.
Cytidine => CMP. GTP + Cytidine <=> GDP + CMP (R00517, EC 2.7.1.48). Catalysed by uridine kinase: Uck, l(2)k01209.
Cytidine => CMP. dATP + Cytidine <=> dADP + CMP (R01548). Catalysed by uridine kinase: Uck, l(2)k01209.
Cytidine => Uridine. Cytidine + H2O <=> Uridine + Ammonia (R01878, EC 3.5.4.5). Catalysed by cytidine deaminase: 106126683.
Cytidine => CMP. dGTP + Cytidine <=> dGDP + CMP (R02091). Catalysed by uridine kinase: Uck, l(2)k01209.
Cytidine => CMP. dCTP + Cytidine <=> dCDP + CMP (R02371). Catalysed by uridine kinase: Uck, l(2)k01209.
Cytidine => CMP. dUTP + Cytidine <=> dUDP + CMP (R02372). Catalysed by uridine kinase: Uck, l(2)k01209.
P1,P4-Bis(5'-uridyl) tetraphosphate => UTP. P1,P4-Bis(5'-uridyl) tetraphosphate + H2O <=> UTP + UMP (R00969, EC 3.6.1.17). Catalysed by bis(5'-nucleosidyl)-tetraphosphatase: Apf (106114116).
Pseudouridine => Pseudouridine 5'-phosphate. ATP + Pseudouridine <=> ADP + Pseudouridine 5'-phosphate (R03315, EC 2.7.1.83). Catalysed by pseudouridylate synthase / pseudouridine kinase: 106117204.

## Compounds on the reference map, across all species
UDP; DNA; RNA; CMP; CTP; L-Glutamine; UTP; Urea; beta-Alanine; UMP; Uracil; CDP; 5-Phospho-alpha-D-ribose 1-diphosphate; Carbamoyl phosphate; Thymine; Thymidine; 3-Oxopropanoate; dCMP; Orotate; Uridine; (S)-Dihydroorotate; dTDP; dTMP; dUMP; Cytosine; Malonate; 5,6-Dihydrouracil; N-Carbamoyl-L-aspartate; dCTP; dTTP; dUTP; Cytidine; Deoxyuridine; 2-Deoxy-D-ribose 1-phosphate; dCDP; Barbiturate; Deoxycytidine; 3',5'-Cyclic CMP; 3-Hydroxypropanoate; Orotidine 5'-phosphate; Pseudouridine 5'-phosphate; (R)-3-Amino-2-methylpropanoate; dUDP; 3'-UMP; Carbamate; Pseudouridine; Methylmalonate; 2',3'-Cyclic CMP; 2',3'-Cyclic UMP; 5-Methylcytosine; 3-Ureidopropionate; 5-Hydroxymethyldeoxycytidylate; 5-Methylbarbiturate; 3'-CMP; P1,P4-Bis(5'-uridyl) tetraphosphate; 2'-Deoxy-5-hydroxymethylcytidine-5'-diphosphate; 2'-Deoxy-5-hydroxymethylcytidine-5'-triphosphate; 3-Oxo-3-ureidopropanoate; (Z)-3-Ureidoacrylate peracid; (Z)-3-Peroxyaminoacrylate; Aminoacrylate; Ureidoacrylate; 3-Oxo-3-ureidoisobutyrate; (R)-5,6-Dihydrothymine; (R)-3-Ureidoisobutyrate; 3',5'-Cyclic UMP

## Modules complete in this genome
Pyrimidine degradation, uracil => beta-alanine, thymine => 3-aminoisobutanoate (M00046)
Pyrimidine ribonucleotide biosynthesis, UMP => UDP/UTP,CDP/CTP (M00052)
Deoxyribonucleotide biosynthesis, ADP/GDP/CDP/UDP => dATP/dGTP/dCTP/dUTP (M00053)
Pyrimidine deoxyribonucleotide biosynthesis, UDP => dTTP (M00938)

## Related pathways
Pentose phosphate pathway; Arginine biosynthesis; Alanine, aspartate and glutamate metabolism; Valine, leucine and isoleucine degradation; beta-Alanine metabolism
